Oxidative phosphorylation - Streptomyces changanensis
KEGG pathway schg00190
Organism: Streptomyces changanensis (Prokaryotes > Bacteria > Actinomycetota > Streptomyces)
Projected from a reference pathway through KEGG orthologs, so not all of it need apply to this organism.
Class: Metabolism > Energy metabolism

[Reactions]
Succinate + Quinone => Fumarate + Hydroquinone. Quinone + Succinate <=> Hydroquinone + Fumarate (R02164, EC 1.3.5.1). Catalysed by succinate dehydrogenase flavoprotein subunit: sdhA (NRO40_18615), NRO40_27210; succinate dehydrogenase iron-sulfur subunit: NRO40_18610, NRO40_27215; succinate dehydrogenase cytochrome b subunit: sdhC (NRO40_18625), NRO40_27205; succinate dehydrogenase membrane anchor subunit: NRO40_18620.
Ubiquinone + NADH + H+ => Ubiquinol + NAD+. Ubiquinone + NADH + H+ + 4 H+ <=> Ubiquinol + NAD+ + 4 H+ (R11945, EC 7.1.1.2). Catalysed by NADH-quinone oxidoreductase subunit A: NRO40_17540, NRO40_17675; NADH-quinone oxidoreductase subunit B: NRO40_17545, NRO40_17680; NADH-quinone oxidoreductase subunit C: NRO40_17550, NRO40_17685; NADH-quinone oxidoreductase subunit D: NRO40_16825, NRO40_17555; NADH-quinone oxidoreductase subunit E: nuoE (NRO40_17560); NADH-quinone oxidoreductase subunit F: nuoF (NRO40_17565); NADH-quinone oxidoreductase subunit G: NRO40_17570; NADH-quinone oxidoreductase subunit H: nuoH (NRO40_17575), NRO40_17690; NADH-quinone oxidoreductase subunit I: nuoI (NRO40_17580), NRO40_17695; NADH-quinone oxidoreductase subunit J: NRO40_17585, NRO40_17700; NADH-quinone oxidoreductase subunit K: nuoK (NRO40_17590), nuoK (NRO40_17705); NADH-quinone oxidoreductase subunit L: nuoL (NRO40_17595), NRO40_17710; NADH-quinone oxidoreductase subunit M: NRO40_17600, NRO40_17715; NADH-quinone oxidoreductase subunit N: nuoN (NRO40_17605), NRO40_17720.

[Other genes on the map]
NRO40_00410: FAD-dependent oxidoreductase [K03885; EC 1.6.5.9]
ctaD (NRO40_02530): cytochrome c oxidase subunit I [K02274; EC 7.1.1.9]
NRO40_06385: COX15/CtaA family protein [K02259; EC 1.17.99.9]
NRO40_06395: heme o synthase [K02257; EC 2.5.1.141]
NRO40_07340: cytochrome bc complex cytochrome b subunit [K03891; EC 7.1.1.8]
NRO40_07345: Rieske (2Fe-2S) protein [K03890; EC 7.1.1.8]
NRO40_07350: cytochrome c [K03889; EC 7.1.1.8]
NRO40_07355: heme-copper oxidase subunit III [K02276; EC 7.1.1.9]
NRO40_07370: cytochrome c oxidase subunit 4 [K27109; EC 7.1.1.9]
ctaD (NRO40_07375): cytochrome c oxidase subunit I [K02274; EC 7.1.1.9]
coxB (NRO40_07380): cytochrome c oxidase subunit II [K02275; EC 7.1.1.9]
NRO40_11840: NAD(P)/FAD-dependent oxidoreductase [K03885; EC 1.6.5.9]
NRO40_13830: RNA degradosome polyphosphate kinase [K00937; EC 2.7.4.1]
NRO40_14000: NAD(P)/FAD-dependent oxidoreductase [K03885; EC 1.6.5.9]
NRO40_15165: cytochrome ubiquinol oxidase subunit I [K00425; EC 7.1.1.7]
cydB (NRO40_15170): cytochrome d ubiquinol oxidase subunit II [K00426; EC 7.1.1.7]
NRO40_16730: inorganic diphosphatase [K01507; EC 3.6.1.1]
atpB (NRO40_20660): F0F1 ATP synthase subunit A [K02108]
atpE (NRO40_20665): ATP synthase F0 subunit C [K02110]
NRO40_20670: F0F1 ATP synthase subunit B [K02109]
NRO40_20675: F0F1 ATP synthase subunit delta [K02113]
atpA (NRO40_20680): F0F1 ATP synthase subunit alpha [K02111; EC 7.1.2.2, 7.2.2.1]
NRO40_20685: F0F1 ATP synthase subunit gamma [K02115]
atpD (NRO40_20690): F0F1 ATP synthase subunit beta [K02112; EC 7.1.2.2, 7.2.2.1]
NRO40_20695: F0F1 ATP synthase subunit epsilon [K02114]
NRO40_22330: cytochrome d ubiquinol oxidase subunit II [K00426; EC 7.1.1.7]
NRO40_22335: cytochrome ubiquinol oxidase subunit I [K00425; EC 7.1.1.7]
NRO40_23300: cytochrome bc complex cytochrome b subunit [K03891; EC 7.1.1.8]
NRO40_24890: NAD(P)/FAD-dependent oxidoreductase [K03885; EC 1.6.5.9]
NRO40_29125: FAD-dependent oxidoreductase [K03885; EC 1.6.5.9]

[Compounds on the reference map, across all species]
H2O; ATP; NAD+; NADH; Oxygen; ADP; Orthophosphate; Diphosphate; Succinate; H+; Fumarate; Triphosphate

[Modules complete in this genome]
NADH:quinone oxidoreductase, prokaryotes (M00144)
Succinate dehydrogenase, prokaryotes (M00149)
Cytochrome bc1 complex respiratory unit (M00151)
Cytochrome c oxidase, prokaryotes (M00155)
F-type ATPase, prokaryotes and chloroplasts (M00157)
